L-cysteine biosynthesis in Micromonospora mirobrigensis

Class: Amino-acid biosynthesis. Proteins placed by automatic annotation (unreviewed entries).

Sub-pathway: L-cysteine from L-homocysteine and L-serine
Step 1 of 2: cystathionine beta-synthase (EC 4.2.1.22). Genes: GA0070564_101587 (A0A1C4UME3)
  L-homocysteine + L-serine = L,L-cystathionine + H2O [RHEA:10112]
